# Redox homeostasis > thiol-based redox regulation > thioredoxin activities > atypical thioredoxin (ACHT)

Organism: Elaeis guineensis
Source: MapMan bin assignment (PLAZA 5.0)

Genes assigned to this bin (4):
- p5.00_sc00007_p0171
- p5.00_sc00018_p0182
- p5.00_sc00033_p0167
- p5.00_sc00149_p0026

Identifier: 10.4.3.5
Parent bin: Redox homeostasis > thiol-based redox regulation > thioredoxin activities
